Organism: Camelina sativa
Source: PlantRegMap
Method: promoter motif matches that lie in conserved elements or pass the FunTFBS conservation filter

Targets with a functional binding site (FunTFBS) (353):
APO2, Csa00470s020, Csa00511s220, Csa00511s230, Csa00555s160, Csa00555s260, Csa00556s020, Csa01g001470, Csa01g005510, Csa01g006700, Csa01g007620, Csa01g010640, Csa01g016070, Csa01g018680, Csa01g021330, Csa01g022200, Csa01g032270, Csa01g032630, Csa01g039610, Csa01g041530, Csa01g042330, Csa01g044060, Csa02g008270, Csa02g020210, Csa02g037910,
Csa02g049620, Csa02g049630, Csa02g053460, Csa02g058450, Csa02g061200, Csa02g062480, Csa02g065780, Csa02g065790, Csa02g070510, Csa02g071740, Csa02g071750, Csa02g075530, Csa02g075540, Csa03g002260, Csa03g007270, Csa03g007360, Csa03g010110, Csa03g010140, Csa03g011800, Csa03g011810, Csa03g016850, Csa03g016870, Csa03g017130, Csa03g017850, Csa03g017860,
Csa03g022100, Csa03g022450, Csa03g028370, Csa03g029760, Csa03g039270, Csa03g053080, Csa03g056410, Csa04g002100, Csa04g002420, Csa04g011030, Csa04g011250, Csa04g015200, Csa04g031110, Csa04g035240, Csa04g038960, Csa04g038970, Csa04g039410, Csa04g041370, Csa04g052380, Csa04g053650, Csa04g054840, Csa04g056150, Csa04g060440, Csa04g062100, Csa04g063200,
Csa04g064770, Csa04g066120, Csa04g066450, Csa04g066510, Csa05g001870, Csa05g002140, Csa05g003760, Csa05g005740, Csa05g007100, Csa05g007110, Csa05g012260, Csa05g014750, Csa05g023470, Csa05g034090, Csa05g034100, Csa05g034290, Csa05g046210, Csa05g047260, Csa05g089710, Csa05g093250, Csa06g001080, Csa06g001300, Csa06g007290, Csa06g009760, Csa06g012680,
Csa06g020690, Csa06g023740, Csa06g027450, Csa06g027460, Csa06g037850, Csa06g041330, Csa06g041410, Csa06g043000, Csa06g044890, Csa06g044960, Csa06g049590, Csa06g049600, Csa06g050370, Csa06g050600, Csa06g050870, Csa06g051370, Csa06g051400, Csa06g051680, Csa06g052260, Csa06g052320, Csa06g054510, Csa07g002900, Csa07g006930, Csa07g010180, Csa07g011230,
Csa07g011240, Csa07g015350, Csa07g015360, Csa07g033260, Csa07g034170, Csa07g038660, Csa07g038670, Csa07g040740, Csa07g044390, Csa07g044400, Csa07g045620, Csa07g048130, Csa07g063750, Csa07g064470, Csa08g002020, Csa08g002030, Csa08g002760, Csa08g002770, Csa08g002850, Csa08g006570, Csa08g007410, Csa08g008610, Csa08g008890, Csa08g009410, Csa08g011320,
Csa08g013970, Csa08g015910, Csa08g022570, Csa08g022730, Csa08g041810, Csa08g054540, Csa08g055390, Csa08g055670, Csa08g055900, Csa08g058980, Csa08g061800, Csa08g061980, Csa09g014190, Csa09g034560, Csa09g042740, Csa09g045350, Csa09g048590, Csa09g061280, Csa09g061290, Csa09g062520, Csa09g070770, Csa09g070780, Csa09g072460, Csa09g074050, Csa09g074060,
Csa09g074070, Csa09g080850, Csa09g086370, Csa09g097080, Csa09g099020, Csa10g004790, Csa10g012240, Csa10g015540, Csa10g022120, Csa10g042720, Csa10g049720, Csa11g002310, Csa11g002320, Csa11g005310, Csa11g011230, Csa11g019650, Csa11g023520, Csa11g032780, Csa11g053750, Csa11g053760, Csa11g059740, Csa11g060200, Csa11g060210, Csa11g066530, Csa11g082970,
Csa11g088840, Csa11g091540, Csa11g093720, Csa11g100190, Csa11g100200, Csa11g101180, Csa11g103050, Csa11g104960, Csa11g104970, Csa12g001480, Csa12g002180, Csa12g002190, Csa12g003020, Csa12g005020, Csa12g013960, Csa12g016900, Csa12g026420, Csa12g029240, Csa12g034280, Csa12g036820, Csa12g042670, Csa12g051950, Csa12g069690, Csa12g081400, Csa12g081410,
Csa13g002000, Csa13g007210, Csa13g007500, Csa13g011810, Csa13g012170, Csa13g012330, Csa13g017360, Csa13g018150, Csa13g018920, Csa13g019110, Csa13g021640, Csa13g021650, Csa13g034830, Csa13g041970, Csa13g048200, Csa13g054400, Csa14g001530, Csa14g002280, Csa14g008170, Csa14g009820, Csa14g009830, Csa14g013580, Csa14g016030, Csa14g016040, Csa14g021800,
Csa14g021810, Csa14g023550, Csa14g036910, Csa14g039540, Csa14g039550, Csa14g041710, Csa14g055280, Csa14g058740, Csa14g067960, Csa15g005750, Csa15g010720, Csa15g015210, Csa15g015310, Csa15g017880, Csa15g020800, Csa15g020810, Csa15g020820, Csa15g020830, Csa15g020850, Csa15g020860, Csa15g031660, Csa15g031670, Csa15g050030, Csa15g073710, Csa15g074340,
Csa15g075750, Csa15g075760, Csa15g075870, Csa15g084350, Csa16g002080, Csa16g003020, Csa16g003030, Csa16g003710, Csa16g005850, Csa16g006860, Csa16g009960, Csa16g009970, Csa16g015210, Csa16g015390, Csa16g025310, Csa16g040270, Csa16g048320, Csa16g048810, Csa16g056080, Csa17g001970, Csa17g009250, Csa17g011800, Csa17g011810, Csa17g018330, Csa17g018340,
Csa17g018360, Csa17g018660, Csa17g018670, Csa17g023270, Csa17g023280, Csa17g071080, Csa17g071620, Csa17g074330, Csa17g078900, Csa17g088180, Csa17g090560, Csa17g095390, Csa17g095400, Csa17g095930, Csa18g003780, Csa18g005140, Csa18g005600, Csa18g014450, Csa18g029790, Csa18g036400, Csa18g036830, Csa18g036840, Csa18g039640, Csa18g039650, Csa18g039830,
Csa19g007550, Csa19g012990, Csa19g013310, Csa19g015650, Csa19g019170, Csa19g022890, Csa19g027950, Csa19g029760, Csa19g031290, Csa19g054080, Csa19g054350, Csa19g054360, Csa19g058670, Csa20g002660, Csa20g002760, Csa20g006480, Csa20g015320, Csa20g015650, Csa20g017150, Csa20g017160, Csa20g021800, Csa20g026860, Csa20g030450, Csa20g054120, Csa20g055540,
Csa20g055550, Csa20g073320, SOX

Regulon: Csa15g071680 targets
